Pathway: Streptomycin biosynthesis - Erwinia amylovora ATCC 49946
KEGG pathway eay00521
Organism: Erwinia amylovora ATCC 49946 (Prokaryotes > Bacteria > Enterobacteria > Erwinia)
Derived from the reference map by orthology, which does not show that the pathway is active here.
Class: Metabolism > Biosynthesis of other secondary metabolites

Streptomycin is an aminocyclitol-aminoglycoside antibiotic produced by Streptomyces griseus. Streptomycin consists of aminocyclitol (streptidine), 6-deoxyhexose (streptose), and N-methyl-L-glucosamine moieties, which are formed by independent biosynthetic pathways. All of the moieties are derived from D-glucose. The streptidine moiety is synthesized via myo-inositol, which is then oxidized at C-1 and transaminated to give scyllo-inosamine. After phosphorylation, the compound is transamidinated by arginine. The same procedure is repeated at the C-3 position. The streptose moiety is made from D-glucose via a dTDP-glucose pathway. The exact biosynthetic route for the N-methyl-L-glucosamine moiety is unknown, though the biosynthetic gene cluster have been proposed.

## dTDP-L-Rha biosynthesis, Glc-1P => dTDP-L-Rha (module M00793, partly present)
1) D-Glucose 1-phosphate => dTDP-glucose. dTTP + D-Glucose 1-phosphate <=> Diphosphate + dTDP-glucose (R02328, EC 2.7.7.24). Catalysed by glucose-1-phosphate thymidylyltransferase: rffH (EAM_0169), rfbA (EAM_2159).
2) dTDP-glucose => dTDP-4-oxo-6-deoxy-D-glucose. dTDP-glucose <=> dTDP-4-oxo-6-deoxy-D-glucose + H2O (R06513, EC 4.2.1.46). Catalysed by dTDP-glucose 4,6-dehydratase: rffG (EAM_0168), rfbB (EAM_2160).
3) dTDP-4-oxo-6-deoxy-D-glucose => dTDP-4-dehydro-beta-L-rhamnose. Reaction R06514. No gene is listed for this step.
4) dTDP-4-dehydro-beta-L-rhamnose => dTDP-L-rhamnose. Reaction R02777. No gene is listed for this step.

## Further reactions
- D-Glucose 1-phosphate <=> D-Glucose 6-phosphate (R08639, EC 5.4.2.2). Catalysed by phosphoglucomutase: pgm (EAM_1156).
- 1D-myo-Inositol 3-phosphate => myo-Inositol. 1D-myo-Inositol 3-phosphate + H2O <=> myo-Inositol + Orthophosphate (R01187, EC 3.1.3.25). Catalysed by myo-inositol-1(or 4)-monophosphatase: suhB (EAM_2495).
- myo-Inositol => 2,4,6/3,5-Pentahydroxycyclohexanone. myo-Inositol + NAD+ <=> 2,4,6/3,5-Pentahydroxycyclohexanone + NADH + H+ (R01183, EC 1.1.1.18). Catalysed by myo-inositol 2-dehydrogenase / D-chiro-inositol 1-dehydrogenase: idh (EAM_3304).
- D-Glucose => D-Glucose 6-phosphate. ATP + D-Glucose <=> ADP + D-Glucose 6-phosphate (R00299, EC 2.7.1.2). Catalysed by glucokinase: glk (EAM_2374).

## Compounds on the reference map, across all species
D-Glucose; D-Glucose 6-phosphate; D-Glucose 1-phosphate; myo-Inositol; Streptomycin; dTDP-4-dehydro-beta-L-rhamnose; 2,4,6/3,5-Pentahydroxycyclohexanone; dTDP-glucose; Streptidine 6-phosphate; Streptomycin 6-phosphate; 1-Amino-1-deoxy-scyllo-inositol; Dihydrostreptomycin 6-phosphate; 1-Amino-1-deoxy-scyllo-inositol 4-phosphate; 1-Guanidino-1-deoxy-scyllo-inositol 4-phosphate; 1D-1-Guanidino-3-amino-1,3-dideoxy-scyllo-inositol; dTDP-L-rhamnose; dTDP-L-dihydrostreptose; 1D-myo-Inositol 3-phosphate; 1-Guanidino-1-deoxy-scyllo-inositol; 1D-1-Guanidino-1-deoxy-3-dehydro-scyllo-inositol; O-(1->4)-alpha-L-Dihydrostreptosyl-streptidine 6-phosphate; NDP-N-methyl-L-glucosamine; N1-Amidinostreptamine 6-phosphate; dTDP-4-oxo-6-deoxy-D-glucose

## Related pathways
- Polyketide sugar unit biosynthesis
